Organism: Oryza brachyantha
Source: MapMan bin assignment (PLAZA 5.0)

Genes assigned to this bin (2):
- LOC102704491 (26S proteasome non-ATPase regulatory subunit 2 homolog A-like)
- LOC102705083 (26S proteasome non-ATPase regulatory subunit 2 homolog A-like)

MapMan bin: Protein homeostasis > ubiquitin-proteasome system > 26S proteasome > 19S regulatory particle > non-ATPase components > regulatory component RPN1
Identifier: 19.2.5.2.2.1
Parent bin: Protein homeostasis > ubiquitin-proteasome system > 26S proteasome > 19S regulatory particle > non-ATPase components
